A KEGG organism pathway
Organism: Streptomyces cathayae (Prokaryotes > Bacteria > Actinomycetota > Streptomyces)
The steps and any description are KEGG's general ones. This genome's genes are matched to them by orthology.
Only part of this genome's gene assignments is listed here.

Reaction sequence 1 (genes listed for only part of it):
1. L-Aspartate => 4-Phospho-L-aspartate. Reaction R00480.
2. 4-Phospho-L-aspartate => L-Aspartate 4-semialdehyde. Reaction R02291.
3. L-Aspartate 4-semialdehyde => (2S,4S)-4-Hydroxy-2,3,4,5-tetrahydrodipicolinate. Reaction R10147.
4. (2S,4S)-4-Hydroxy-2,3,4,5-tetrahydrodipicolinate => 2,3,4,5-Tetrahydrodipicolinate. 2,3,4,5-Tetrahydrodipicolinate + NAD+ + H2O <=> (2S,4S)-4-Hydroxy-2,3,4,5-tetrahydrodipicolinate + NADH + H+ (R04198, EC 1.17.1.8). Catalysed by 4-hydroxy-tetrahydrodipicolinate reductase: dapB (PYS65_09875). Alternatively: 2,3,4,5-Tetrahydrodipicolinate + NADP+ + H2O <=> (2S,4S)-4-Hydroxy-2,3,4,5-tetrahydrodipicolinate + NADPH + H+ (R04199, EC 1.17.1.8). Catalysed by 4-hydroxy-tetrahydrodipicolinate reductase: dapB.
5. 2,3,4,5-Tetrahydrodipicolinate => N-Succinyl-2-L-amino-6-oxoheptanedioate. Succinyl-CoA + 2,3,4,5-Tetrahydrodipicolinate + H2O <=> CoA + N-Succinyl-2-L-amino-6-oxoheptanedioate (R04365, EC 2.3.1.117). Catalysed by 2,3,4,5-tetrahydropyridine-2,6-dicarboxylate N-succinyltransferase: dapD (PYS65_27880).
6. N-Succinyl-2-L-amino-6-oxoheptanedioate <=> N-Succinyl-LL-2,6-diaminoheptanedioate. N-Succinyl-LL-2,6-diaminoheptanedioate + 2-Oxoglutarate <=> N-Succinyl-2-L-amino-6-oxoheptanedioate + L-Glutamate (R04475, EC 2.6.1.17). Catalysed by N-succinyldiaminopimelate aminotransferase: PYS65_16990.
7. N-Succinyl-LL-2,6-diaminoheptanedioate => LL-2,6-Diaminoheptanedioate. N-Succinyl-LL-2,6-diaminoheptanedioate + H2O <=> Succinate + LL-2,6-Diaminoheptanedioate (R02734, EC 3.5.1.18). Catalysed by succinyl-diaminopimelate desuccinylase: dapE (PYS65_12380).
8. LL-2,6-Diaminoheptanedioate <=> meso-2,6-Diaminoheptanedioate (R02735, EC 5.1.1.7). Catalysed by diaminopimelate epimerase: dapF (PYS65_09635).
9. meso-2,6-Diaminoheptanedioate => L-Lysine. Reaction R00451.

Further reactions:
UDP-N-acetylmuramoyl-L-alanyl-gamma-D-glutamyl-meso-2,6-diaminopimelate => UDP-N-acetylmuramoyl-L-alanyl-D-glutamyl-6-carboxy-L-lysyl-D-alanyl-D-alanine. ATP + UDP-N-acetylmuramoyl-L-alanyl-gamma-D-glutamyl-meso-2,6-diaminopimelate + D-Alanyl-D-alanine <=> ADP + Orthophosphate + UDP-N-acetylmuramoyl-L-alanyl-D-glutamyl-6-carboxy-L-lysyl-D-alanyl-D-alanine (R04617, EC 6.3.2.10). Catalysed by UDP-N-acetylmuramoyl-tripeptide--D-alanyl-D-alanine ligase: murF (PYS65_27000).

Name of this pathway: Lysine biosynthesis - Streptomyces cathayae
KEGG pathway scay00300
Class: Metabolism > Amino acid metabolism

Modules complete in this genome:
Lysine biosynthesis, succinyl-DAP pathway, aspartate => lysine (M00016)
